Ubiquitin mediated proteolysis - Silurus meridionalis (southern catfish)
KEGG pathway smeo04120
Organism: Silurus meridionalis (southern catfish) (Eukaryotes > Animals > Fishes > Siluriformes)
The steps and any description are KEGG's general ones. This genome's genes are matched to them by orthology.
Class: Genetic Information Processing > Folding, sorting and degradation

[Genes]
* ube2r2 (124397862): ubiquitin-conjugating enzyme E2 R2 [K02207; EC 2.3.2.23]
* cdc34b (124402991): cell division cycle 34 homolog (S. cerevisiae) b [K02207; EC 2.3.2.23]
* uba52 (124402892): ubiquitin-60S ribosomal protein L40 [K02927]
* rps27a (124381584): ubiquitin-40S ribosomal protein S27a [K02977]
* skp1 (124398234): S-phase kinase-associated protein 1 isoform X1 [K03094]
* traf6 (124379888): TNF receptor-associated factor 6 [K03175; EC 2.3.2.27]
* uba7 (124390287): ubiquitin-like modifier-activating enzyme 1 isoform X1 [K03178; EC 6.2.1.45]
* cul1a (124403259): cullin-1a [K03347]
* cul1b (124403783): LOW QUALITY PROTEIN: cullin-1b [K03347]
* anapc1 (124400171): anaphase-promoting complex subunit 1 [K03348]
* anapc2 (124379033): anaphase-promoting complex subunit 2 [K03349]
* cdc27 (124382135): cell division cycle protein 27 homolog isoform X1 [K03350]
* anapc4 (124376723): anaphase-promoting complex subunit 4 [K03351]
* anapc5 (124400425): anaphase-promoting complex subunit 5 [K03352]
* cdc16 (124383381): cell division cycle protein 16 homolog [K03353]
* anapc7 (124399667): anaphase-promoting complex subunit 7 [K03354]
* cdc23 (124398053): cell division cycle protein 23 homolog isoform X1 [K03355]
* anapc10 (124398936): anaphase-promoting complex subunit 10 [K03357]
* anapc11 (124386034): anaphase-promoting complex subunit 11 isoform X1 [K03358]
* cdc26 (124379007): anaphase-promoting complex subunit CDC26 [K03359]
* fbxw11a (124392450): F-box and WD repeat domain-containing 11-A isoform X1 [K03362]
* fbxw11b (124393351): F-box and WD repeat domain-containing 11-B isoform X1 [K03362]
* cdc20 (124403232): cell division cycle protein 20 homolog [K03363]
* fzr1b (124387507): fizzy-related protein homolog [K03364]
* fzr1a (124399685): fizzy/cell division cycle 20 related 1a isoform X1 [K03364]
* 124403136: fizzy-related protein homolog isoform X1 [K03364]
* rbx1 (124381909): E3 ubiquitin-protein ligase RBX1 [K03868; EC 2.3.2.32]
* 124403239: cullin-3-like isoform X1 [K03869]
* cul3b (124403291): cullin-3b isoform X1 [K03869]
* cul2 (124384960): cullin-2 [K03870]
* vhl (124387394): von Hippel-Lindau disease tumor suppressor [K03871]
* elocb (124403013): elongin C paralog b [K03872]
* 124389241: elongin-B [K03873]
* elob (124396852): elongin-B [K03873]
* skp2 (124397633): S-phase kinase-associated protein 2 [K03875]
* map3k1 (124393433): mitogen-activated protein kinase kinase kinase 1 [K04416; EC 2.7.11.25]
* siah1 (124396254): E3 ubiquitin-protein ligase Siah1 isoform X1 [K04506; EC 2.3.2.27]
* ube2l3b (124380709): ubiquitin-conjugating enzyme E2 L3b [K04552; EC 2.3.2.23]
* ube2l3a (124393276): ubiquitin-conjugating enzyme E2 L3a isoform X1 [K04552; EC 2.3.2.23]
* ube2j2 (124398845): ubiquitin-conjugating enzyme E2 J2 [K04554; EC 2.3.2.23]
* 124402578: ubiquitin-conjugating enzyme E2 J2 isoform X1 [K04554; EC 2.3.2.23]
* ube2g2 (124393458): ubiquitin-conjugating enzyme E2 G2 [K04555; EC 2.3.2.23]
* prkn (124402771): E3 ubiquitin-protein ligase parkin [K04556; EC 2.3.2.31]
* ube2kb (124381298): ubiquitin-conjugating enzyme E2Kb (UBC1 homolog, yeast) [K04649; EC 2.3.2.23]
* ube2ka (124397377): ubiquitin-conjugating enzyme E2Ka (UBC1 homolog, yeast) isoform X1 [K04649; EC 2.3.2.23]
* smurf1 (124376064): E3 ubiquitin-protein ligase SMURF1 isoform X1 [K04678; EC 2.3.2.26]
* 124384389: E3 ubiquitin-protein ligase SMURF2-like [K04678; EC 2.3.2.26]
* smurf2 (124396654): E3 ubiquitin-protein ligase SMURF2 [K04678; EC 2.3.2.26]
* socs1b (124378064): suppressor of cytokine signaling 1b [K04694]
* socs1a (124397154): suppressor of cytokine signaling 1a [K04694]
* socs3b (124389397): suppressor of cytokine signaling 3b [K04696]
* socs3a (124397322): suppressor of cytokine signaling 3a [K04696]
* pias1a (124379890): E3 SUMO-protein ligase PIAS1 isoform X1 [K04706; EC 2.3.2.-]
* pias1b (124395726): E3 SUMO-protein ligase PIAS1 isoform X1 [K04706; EC 2.3.2.-]
* cbl (124395053): E3 ubiquitin-protein ligase CBL [K04707; EC 2.3.2.27]
* xiap (124385791): E3 ubiquitin-protein ligase XIAP [K04725; EC 2.3.2.27]
* wwp2 (124386620): NEDD4-like E3 ubiquitin-protein ligase WWP2 isoform X1 [K05630; EC 2.3.2.26]
* itcha (124387127): itchy E3 ubiquitin protein ligase a [K05632; EC 2.3.2.26]
* itchb (124398908): itchy E3 ubiquitin protein ligase b isoform X1 [K05632; EC 2.3.2.26]
* 124384458: NEDD4-like E3 ubiquitin-protein ligase WWP1 isoform X1 [K05633; EC 2.3.2.26]
* mdm2 (124401540): E3 ubiquitin-protein ligase Mdm2 isoform X1 [K06643; EC 2.3.2.27]
* ube2c (124388665): ubiquitin-conjugating enzyme E2 C [K06688; EC 2.3.2.23]
* ube2d1b (124388918): ubiquitin-conjugating enzyme E2 D1b [K06689; EC 2.3.2.23]
* ube2d1a (124390426): LOW QUALITY PROTEIN: ubiquitin-conjugating enzyme E2 D1a [K06689; EC 2.3.2.23]
* ube2d2 (124392982): ubiquitin-conjugating enzyme E2 D2 [K06689; EC 2.3.2.23]
* ube2d2l (124396535): ubiquitin-conjugating enzyme E2D 2 (UBC4\/5 homolog, yeast), like [K06689; EC 2.3.2.23]
* ube2d4 (124400164): ubiquitin-conjugating enzyme E2 D4 isoform X1 [K06689; EC 2.3.2.23]
* ube2d3 (124403324): ubiquitin-conjugating enzyme E2 D3 isoform X1 [K06689; EC 2.3.2.23]
* rhobtb4 (124380479): rho related BTB domain containing 4 isoform X1 [K07868]
* rhobtb1 (124389041): rho-related BTB domain-containing protein 1 isoform X1 [K07868]
* 124399806: rho-related BTB domain-containing protein 2-like isoform X1 [K07868]
* mid1 (124378019): LOW QUALITY PROTEIN: E3 ubiquitin-protein ligase Midline-1 [K08285; EC 2.3.2.27]
* 124379083: LOW QUALITY PROTEIN: polyubiquitin-C-like [K08770]
* 124379084: polyubiquitin-B isoform X1 [K08770]
* stub1 (124385174): E3 ubiquitin-protein ligase CHIP [K09561; EC 2.3.2.27]
* fbxo2 (124402055): F-box only protein 2 [K10099]
* cop1 (124387742): E3 ubiquitin-protein ligase COP1 [K10143; EC 2.3.2.27]
* rchy1 (124380746): RING finger and CHY zinc finger domain-containing protein 1 [K10144; EC 2.3.2.27]
* fbxw7 (124381341): F-box/WD repeat-containing protein 7 isoform X1 [K10260]
* fbxw8 (124380663): F-box/WD repeat-containing protein 8 [K10264]
* fbxo4 (124400174): F-box only protein 4 [K10291]
* klhl13 (124379232): kelch-like protein 13 isoform X1 [K10447]
* si:rp71-68n21.9 (124379304): kelch-like protein 9 [K10447]
* keap1b (124384121): kelch-like ECH-associated protein 1B [K10456]
* keap1a (124387770): kelch-like ECH-associated protein 1A [K10456]
* ercc8 (124399957): DNA excision repair protein ERCC-8 [K10570]
* det1 (124385579): DET1 homolog [K10571]
* 124377851: ubiquitin-conjugating enzyme E2 A-like isoform X1 [K10573; EC 2.3.2.23]
* 124383208: ubiquitin-conjugating enzyme E2 A-like [K10573; EC 2.3.2.23]
* ube2a (124386420): ubiquitin-conjugating enzyme E2 A [K10573; EC 2.3.2.23]
* 124398361: ubiquitin-conjugating enzyme E2 B [K10574; EC 2.3.2.23]
* ube2g1a (124379414): ubiquitin-conjugating enzyme E2 G1a [K10575; EC 2.3.2.23]
* ube2g1b (124398333): ubiquitin-conjugating enzyme E2G 1b [K10575; EC 2.3.2.23]
* ube2h (124401056): ubiquitin-conjugating enzyme E2 H [K10576; EC 2.3.2.23]
* ube2ia (124376168): SUMO-conjugating enzyme UBC9-B [K10577]
* ube2ib (124384297): SUMO-conjugating enzyme UBC9-A [K10577]
* ube2j1 (124401471): ubiquitin-conjugating enzyme E2 J1 [K10578; EC 2.3.2.23]
* ube2m (124376271): NEDD8-conjugating enzyme Ubc12 [K10579; EC 2.3.2.34]
* ube2na (124395840): ubiquitin-conjugating enzyme E2Na [K10580; EC 2.3.2.23]
* ube2o (124390912): (E3-independent) E2 ubiquitin-conjugating enzyme UBE2O [K10581; EC 2.3.2.24]
* ube2ql1 (124382092): ubiquitin-conjugating enzyme E2Q-like protein 1 [K10582; EC 2.3.2.23]
* ube2q2 (124392099): ubiquitin-conjugating enzyme E2 Q2 isoform X1 [K10582; EC 2.3.2.23]
* ube2q1 (124396070): ubiquitin-conjugating enzyme E2 Q1 isoform X1 [K10582; EC 2.3.2.23]
* ube2s (124385272): ubiquitin-conjugating enzyme E2 S [K10583; EC 2.3.2.23]
* ube2z (124396728): ubiquitin-conjugating enzyme E2 Z [K10585; EC 2.3.2.23]
* birc6 (124389829): LOW QUALITY PROTEIN: baculoviral IAP repeat-containing protein 6 [K10586; EC 2.3.2.23]
* ube3a (124382992): ubiquitin-protein ligase E3A [K10587; EC 2.3.2.26]
* ube3b (124380420): ubiquitin-protein ligase E3B [K10588; EC 2.3.2.26]
* ube3c (124386940): ubiquitin-protein ligase E3C isoform X1 [K10589; EC 2.3.2.26]
* trip12 (124395507): E3 ubiquitin-protein ligase TRIP12 isoform X1 [K10590; EC 2.3.2.26]
* nedd4a (124395640): E3 ubiquitin-protein ligase NEDD4a isoform X1 [K10591; EC 2.3.2.26]
* ubr5 (124375642): LOW QUALITY PROTEIN: E3 ubiquitin-protein ligase UBR5 [K10593; EC 2.3.2.26]
* herc1 (124391568): probable E3 ubiquitin-protein ligase HERC1 isoform X1 [K10594; EC 2.3.2.26]
* herc2 (124390113): E3 ubiquitin-protein ligase HERC2 isoform X1 [K10595; EC 2.3.2.26]
* ube4a (124394450): ubiquitin conjugation factor E4 A [K10596; EC 2.3.2.27]
* ppil2 (124380629): RING-type E3 ubiquitin-protein ligase PPIL2 [K10598; EC 5.2.1.8]
* prpf19 (124386591): pre-mRNA-processing factor 19 isoform X1 [K10599; EC 2.3.2.27]
* ubox5 (124400520): RING finger protein 37 [K10600; EC 2.3.2.27]
* syvn1 (124385769): E3 ubiquitin-protein ligase synoviolin [K10601; EC 2.3.2.27]
* 124403893: E3 ubiquitin-protein ligase NHLRC1-like [K10602; EC 2.3.2.27]
* aire (124394333): autoimmune regulator [K10603]
* mgrn1b (124376257): E3 ubiquitin-protein ligase MGRN1b isoform X1 [K10604; EC 2.3.2.27]
* mgrn1a (124388641): probable E3 ubiquitin-protein ligase MGRN1 isoform X1 [K10604; EC 2.3.2.27]
* 124388778: breast cancer type 1 susceptibility protein homolog [K10605; EC 2.3.2.27]
* fancl (124401343): E3 ubiquitin-protein ligase FANCL [K10606; EC 2.3.2.27]
* trim32 (124379040): E3 ubiquitin-protein ligase TRIM32 [K10607; EC 2.3.2.27]
* trim37 (124393734): E3 ubiquitin-protein ligase TRIM37 [K10608; EC 2.3.2.27]
* cul4a (124378640): cullin-4A [K10609]
* cul4b (124386201): cullin-4B isoform X1 [K10609]
* ddb1 (124395887): DNA damage-binding protein 1 [K10610]
* rnf7 (124395731): RING-box protein 2 [K10611]
* cul5a (124394634): cullin-5a [K10612]
* herc3 (124400459): probable E3 ubiquitin-protein ligase HERC3 isoform X1 [K10614; EC 2.3.2.26]
* herc4 (124398820): probable E3 ubiquitin-protein ligase HERC4 isoform X1 [K10615; EC 2.3.2.26]
* 124400492: probable E3 ubiquitin-protein ligase HERC4 [K10615; EC 2.3.2.26]
* sae1 (124394808): SUMO-activating enzyme subunit 1 [K10684; EC 6.2.1.45]
* uba2 (124386487): SUMO-activating enzyme subunit 2 [K10685; EC 6.2.1.45]
* uba3 (124399227): NEDD8-activating enzyme E1 catalytic subunit isoform X1 [K10686; EC 6.2.1.64]
* ube2f (124377893): NEDD8-conjugating enzyme UBE2F [K10687; EC 2.3.2.34]
* ube2wb (124375577): probable ubiquitin-conjugating enzyme E2 W-B [K10688; EC 2.3.2.23, 2.3.2.25]
* ube2wa (124403012): probable ubiquitin-conjugating enzyme E2 W-A isoform X1 [K10688; EC 2.3.2.23, 2.3.2.25]
* uba6 (124381301): ubiquitin-like modifier-activating enzyme 6 [K10699; EC 6.2.1.45]
* anapc13 (124398093): anaphase-promoting complex subunit 13 [K12456]
* nedd4l (124398398): E3 ubiquitin-protein ligase NEDD4-like [K13305; EC 2.3.2.26]
* birc2 (124397708): baculoviral IAP repeat-containing protein 2 isoform X1 [K16060]
* birc7 (124398768): LOW QUALITY PROTEIN: baculoviral IAP repeat-containing protein 7 [K16061]
* pias2 (124380471): E3 SUMO-protein ligase PIAS2 isoform X1 [K16063; EC 2.3.2.-]
* pias4a (124391553): E3 SUMO-protein ligase PIAS4-A [K16065; EC 2.3.2.27]
* pias4b (124402765): E3 SUMO-protein ligase PIAS4b [K16065; EC 2.3.2.27]
* ube2e2 (124375350): ubiquitin-conjugating enzyme E2 E2 [K20217; EC 2.3.2.23]
* 124381941: ubiquitin-conjugating enzyme E2 E2 isoform X1 [K20217; EC 2.3.2.23]
* 124381942: ubiquitin-conjugating enzyme E2 E1-like [K20217; EC 2.3.2.23]
* ube2e3 (124382884): ubiquitin-conjugating enzyme E2 E3 [K20217; EC 2.3.2.23]
* cblb (124393193): LOW QUALITY PROTEIN: E3 ubiquitin-protein ligase CBL-B [K22517; EC 2.3.2.27]
* cblc (124385106): E3 ubiquitin-protein ligase CBL-C isoform X1 [K22518; EC 2.3.2.27]
* anapc15 (124394974): anaphase-promoting complex subunit 15 [K25228]
* anapc16 (124389170): anaphase-promoting complex subunit 16 [K25229]
